Organism: Ruegeria marina. Proteins placed by automatic annotation (unreviewed entries).

Member: long-chain-acyl-CoA dehydrogenase (EC 1.3.8.8); medium-chain acyl-CoA dehydrogenase (EC 1.3.8.7). Genes: SAMN04488239_107182 (A0A1G6UZB5)
  a long-chain 2,3-saturated fatty acyl-CoA + oxidized [electron-transfer flavoprotein] + H(+) = a long-chain (2E)-enoyl-CoA + reduced [electron-transfer flavoprotein] [RHEA:17721]
  a medium-chain 2,3-saturated fatty acyl-CoA + oxidized [electron-transfer flavoprotein] + H(+) = a medium-chain (2E)-enoyl-CoA + reduced [electron-transfer flavoprotein] [RHEA:14477]
Member: 3-hydroxyacyl-CoA dehydrogenase (EC 1.1.1.35). Genes: SAMN04488239_102169 (A0A1G6L7T6), SAMN04488239_102264 (A0A1G6LK13), SAMN04488239_10712 (A0A1G6U900), SAMN04488239_107180 (A0A1G6UWZ1)
  a (3S)-3-hydroxyacyl-CoA + NAD(+) = a 3-oxoacyl-CoA + NADH + H(+) [RHEA:22432]
Other members. Genes: SAMN04488239_106188 (A0A1G6TUC1)

Pathway: fatty acid beta-oxidation (lipid metabolism) in Ruegeria marina.
